# Fetomaternal alloimmune thrombocytopenia 2

Organism: Mus musculus
Source: Rat Genome Database disease ontology annotations
Evidence codes: ISO sequence orthology

A fetomaternal alloimmune thrombocytopenia caused by the destruction of platelets in the fetus or newborn by maternal alloantibodies directed against paternally-inherited variants in platelet glycoprotein IIb (GPIIb) encoded by the ITGA2B gene on chromosome 17q21.

Genes annotated directly (1):
- Itga2b (integrin alpha 2b): ISO from ClinVar; ISO from OMIM

Identifier: DOID:9009372
Synonyms: FMAIT2
Parent terms: is a Neonatal Alloimmune Thrombocytopenia
